One subsystem of AGORA2 Bartonella quintana RM 11, a genome-scale metabolic model of Bartonella quintana RM 11, version 2.01: 15 reactions and 6 genes.

1. oxidoreductase, EC 1.14.13.-
   2-Octaprenyl-3-methyl-6-methoxy-1,4-benzoquinone + Nicotinamide adenine dinucleotide phosphate - reduced + O2 -> Water + Nicotinamide adenine dinucleotide phosphate + 2-Octaprenyl-3-methyl-5-hydroxy-6-methoxy-1,4-benzoquinone  (cytosol)
   Genes: 1225179.3.742_17.peg
   MetaNetX MNXR60025

2. 3-demethylubiquinone-9 3-o-methyltransferase, EC 2.1.1.64
   S-Adenosyl-L-methionine + 2-Octaprenyl-3-methyl-5-hydroxy-6-methoxy-1,4-benzoquinone <-> S-Adenosyl-L-homocysteine + Ubiquinone-8  (cytosol)
   Genes: 1225179.3.382_11.peg or 1225179.3.382_11.peg
   MetaNetX MNXR85363

3. S-adenosylmethione:2-demthylmenaquinone methyltransferase (menaquinone 8)
   2-Demethylmenaquinone 8 + S-Adenosyl-L-methionine <-> S-Adenosyl-L-homocysteine + proton + Menaquinone 8  (cytosol)
   Genes: 1225179.3.47.peg
   MetaNetX MNXR68360

4. S-adenosylmethione:2-demthylmenaquinole methyltransferase (menaquinone 8), EC 2.1.1.163
   2-Demethylmenaquinol 8 + S-Adenosyl-L-methionine -> S-Adenosyl-L-homocysteine + proton + Menaquinol 8  (cytosol)
   MetaNetX MNXR710

5. Chorismate pyruvate lyase, EC 4.1.3.40
   chorismate -> 4-hydroxybenzoate + Pyruvate  (cytosol)
   Genes: 1225179.3.1109_1.peg
   MetaNetX MNXR1161

6. Hydroxybenzoate octaprenyltransferase, EC 2.5.1.39
   4-hydroxybenzoate + all-trans-Octaprenyl diphosphate -> 3-Octaprenyl-4-hydroxybenzoate + Diphosphate  (cytosol)
   Genes: 1225179.3.448_4.peg
   MetaNetX MNXR55621

7. Octaprenyl-hydroxybenzoate decarboxylase, EC 4.1.1.-
   3-Octaprenyl-4-hydroxybenzoate + proton -> 2-Octaprenylphenol + Carbon dioxide  (cytosol)
   MetaNetX MNXR3978

8. R04987, EC 1.14.13.-
   2-Octaprenylphenol + proton + Nicotinamide adenine dinucleotide phosphate - reduced + O2 -> 2-Octaprenyl-6-hydroxyphenol + Water + Nicotinamide adenine dinucleotide phosphate  (cytosol)
   Genes: 1225179.3.1545.peg
   MetaNetX MNXR15867

9. 2-octaprenyl-6-hydroxyphenol methylase, EC 2.1.1.222, 2.1.1.64
   2-Octaprenyl-6-hydroxyphenol + S-Adenosyl-L-methionine -> 2-Octaprenyl-6-methoxyphenol + S-Adenosyl-L-homocysteine + proton  (cytosol)
   Genes: 1225179.3.382_11.peg or 1225179.3.382_11.peg
   MetaNetX MNXR3953

10. 2-octaprenyl-6-methoxyphenol hydroxylase, EC 1.14.13.-
   2-Octaprenyl-6-methoxyphenol + O2 -> 2-Octaprenyl-6-methoxy-1,4-benzoquinone + Water  (cytosol)
   Genes: 1225179.3.1545.peg
   MetaNetX MNXR80794

11. 2-octaprenyl-6-methoxyphenol hydroxylase (anaerobic), EC 1.14.13.-
   2-Octaprenyl-6-methoxyphenol + 2 ATP + 3 Water + Nicotinamide adenine dinucleotide -> 2-Octaprenyl-6-methoxy-1,4-benzoquinol + 2 ADP + 3 proton + Nicotinamide adenine dinucleotide - reduced + 2 hydrogenphosphate  (cytosol)

12. 2-Octaprenyl-6-methoxy-benzoquinol methylase, EC 2.1.1.201
   2-Octaprenyl-6-methoxy-1,4-benzoquinol + S-Adenosyl-L-methionine -> 2-Octaprenyl-3-methyl-6-methoxy- 1,4-benzoquinol + S-Adenosyl-L-homocysteine + proton  (cytosol)
   MetaNetX MNXR69584

13. 2-Octaprenyl-3-methyl-6-methoxy-1,4-benzoquinol hydroxylase (anaerobic), EC 1.14.13.-
   2-Octaprenyl-3-methyl-6-methoxy- 1,4-benzoquinol + 2 ATP + 3 Water + Nicotinamide adenine dinucleotide -> 2-Octaprenyl-3-methyl-5-hydroxy-6-methoxy-1,4-benzoquinol + 2 ADP + 3 proton + Nicotinamide adenine dinucleotide - reduced + 2 hydrogenphosphate  (cytosol)
   MetaNetX MNXR69587

14. 3-Dimethylubiquinonol 3-methyltransferase, EC 2.1.1.64
   2-Octaprenyl-3-methyl-5-hydroxy-6-methoxy-1,4-benzoquinol + S-Adenosyl-L-methionine -> S-Adenosyl-L-homocysteine + proton + Ubiquinol-8  (cytosol)
   MetaNetX MNXR1632

15. 2-Octaprenylphenol hydroxylase (anaerobic)
   2-Octaprenylphenol + 2 ATP + 3 Water + Nicotinamide adenine dinucleotide -> 2-Octaprenyl-6-hydroxyphenol + 2 ADP + 3 proton + Nicotinamide adenine dinucleotide - reduced + 2 hydrogenphosphate  (cytosol)
   MetaNetX MNXR3981

Subsystem: Ubiquinone and other terpenoid-quinone biosynthesis